Coenzyme A biosynthesis in Burkholderia latens

Class: Cofactor biosynthesis. Proteins placed by automatic annotation (unreviewed entries).

Sub-pathway: CoA from (R)-pantothenate
Step 1 of 5: pantothenate kinase (EC 2.7.1.33). Genes: coaX (F7R21_32750, A0A6H9SQK1)
  (R)-pantothenate + ATP = (R)-4'-phosphopantothenate + ADP + H(+) [RHEA:16373]
Step 3 of 5: phosphopantothenoylcysteine decarboxylase (EC 4.1.1.36); phosphopantothenate--cysteine ligase (CTP) (EC 6.3.2.5). Genes: coaBC (F7R21_18100, A0A6H9SMY7)
  N-[(R)-4-phosphopantothenoyl]-L-cysteine + H(+) = (R)-4'-phosphopantetheine + CO2 [RHEA:16793]
  (R)-4'-phosphopantothenate + L-cysteine + CTP = N-[(R)-4-phosphopantothenoyl]-L-cysteine + CMP + diphosphate + H(+) [RHEA:19397]
Step 4 of 5: pantetheine-phosphate adenylyltransferase (EC 2.7.7.3). Genes: coaD (F7R21_21915, A0A1B4NUP0)
  (R)-4'-phosphopantetheine + ATP + H(+) = 3'-dephospho-CoA + diphosphate [RHEA:19801]
Step 5 of 5: dephospho-CoA kinase (EC 2.7.1.24). Genes: coaE (F7R21_31925, A0A6H9SE32)
  3'-dephospho-CoA + ATP = ADP + CoA + H(+) [RHEA:18245]
